N(7)-methylguanine-tRNA biosynthesis in Lophium mytilinum

Class: tRNA modification. Proteins placed by automatic annotation (unreviewed entries).

Member: tRNA (guanine(46)-N(7))-methyltransferase (EC 2.1.1.33). Genes: TRM8 (BU16DRAFT_572295, A0A6A6QV49)
  guanosine(46) in tRNA + S-adenosyl-L-methionine = N(7)-methylguanosine(46) in tRNA + S-adenosyl-L-homocysteine [RHEA:42708]
Other members. Genes: BU16DRAFT_456235 (A0A6A6R1Q7)
